Organism: Cucumis sativus L.
Source: MapMan bin assignment (PLAZA 5.0)

Lamin-like protein (3):
CsaV3_5G028920, CsaV3_5G039060, CsaV3_6G044430

CRWN-interacting protein (1):
CsaV3_3G047060

Regulatory factor (1):
CsaV3_2G007300

Regulatory factor (3):
CsaV3_2G033260, CsaV3_5G001880, CsaV3_5G039600

MapMan bin: Cytoskeleton organisation > nuclear dynamics > nuclear shape determination
Identifier: 20.4.3
Parent bin: Cytoskeleton organisation > nuclear dynamics
Child terms with annotated genes: Cytoskeleton organisation > nuclear dynamics > nuclear shape determination > lamin-like protein (CRWN) (3); Cytoskeleton organisation > nuclear dynamics > nuclear shape determination > CRWN-interacting protein (KAKU4) (1); Cytoskeleton organisation > nuclear dynamics > nuclear shape determination > regulatory factor (NEAP) (1); Cytoskeleton organisation > nuclear dynamics > nuclear shape determination > regulatory factor (SUN3/4/5) (3)
